Organism: Gordonia sputi NBRC 100414. Proteins placed by automatic annotation (unreviewed entries).

Member: ribonucleoside-diphosphate reductase (EC 1.17.4.1). Genes: nrdE (GOSPT_063_00190, H5U0U7), nrdF (GOSPT_063_00200, H5U0U8)
  a 2'-deoxyribonucleoside 5'-diphosphate + [thioredoxin]-disulfide + H2O = a ribonucleoside 5'-diphosphate + [thioredoxin]-dithiol [RHEA:23252]

Pathway: DNA replication (genetic information processing) in Gordonia sputi NBRC 100414.
